# Pseudomonas aeruginosa E90

Carbohydrate-active enzymes of this genome, by CAZy family (locus or protein name [GenBank protein]).
Taxonomy ID: 287
Lineage: cellular organisms; Bacteria; Pseudomonadati; Pseudomonadota; Gammaproteobacteria; Pseudomonadales; Pseudomonadaceae; Pseudomonas; group; Pseudomonas aeruginosa
Glycoside Hydrolases (GH) in 35 proteins; GlycosylTransferases (GT) in 46 proteins; Polysaccharide Lyases (PL) in 3 proteins; Carbohydrate Esterases (CE) in 4 proteins; Auxiliary Activitys (AA) in 1 proteins; Carbohydrate-Binding Modules (CBM) in 13 proteins

GH3 (2): FVA82_10365 (NagZ) [QES81788.1]; FVA82_18590 (BglX) [QES83346.1]
GH13 (4): FVA82_16350 (TreS) [QES82920.1]; FVA82_16155 (fragment) [QES82881.1]; FVA82_16295 [QES82909.1]; FVA82_16355 [QES82921.1]
GH17+GT2 (1): FVA82_21550 [QES83908.1]
GH18+CBM12 (1): FVA82_15480 [QES82750.1]
GH19 (3): FVA82_24140 [QES84390.1]; FVA82_03275 [QES80449.1]; FVA82_12055 [QES82104.1]
GH23 (3): FVA82_11090 [QES81928.1]; FVA82_10285 [QES81772.1]; FVA82_06450 (MltF) [QES81044.1]
GH23+CBM50+CBM50+CBM50 (1): FVA82_18100 [QES83257.1]
GH37 (1): FVA82_14900 (TreA) [QES82637.1]
GH39 (1): FVA82_15805 [QES82813.1]
GH50 (1): FVA82_22255 [QES84043.1]
GH73 (1): FVA82_22050 (FlgJ) [QES84002.1]
GH77 (1): FVA82_16290 (MalQ) [QES82908.1]
GH102 (1): FVA82_21250 [QES83848.1]
GH103 (4): FVA82_21510 [QES83900.1]; FVA82_05165 (MltB) [QES80804.1]; FVA82_26200 (MltB) [QES84770.1]; FVA82_05205 [QES80811.1]
GH166+CE21 (1): FVA82_10050 [QES81726.1]
GH186 (1): FVA82_30070 [QES85487.1]
GHnc (5): FVA82_13735 [QES82419.1]; FVA82_22950 [QES84168.1]; FVA82_15845 [QES82821.1]; FVA82_10585 (MltG) [QES81830.1]; FVA82_05170 [QES80805.1]
GT1 (1): FVA82_07865 [QES81316.1]
GT2 (10): FVA82_07650 [QES81274.1]; FVA82_07585 (ArnC) [QES81261.1]; FVA82_22430 [QES86107.1]; FVA82_29655 [QES85406.1]; FVA82_25130 [QES84570.1]; FVA82_28715 [QES85226.1]; FVA82_21750 [QES83942.1]; FVA82_30065 (MdoH) [QES85486.1]; FVA82_20830 [QES86096.1]; FVA82_15825 [QES82817.1]
GT2+GT2 (1): FVA82_21970 [QES83986.1]
GT4 (18): FVA82_20835 [QES83772.1]; FVA82_32040 [QES85862.1]; FVA82_09605 [QES81649.1]; FVA82_15810 [QES82814.1]; FVA82_32045 [QES85863.1]; FVA82_23900 [QES84343.1]; FVA82_15800 [QES82812.1]; FVA82_32085 [QES85871.1]; FVA82_32080 [QES85870.1]; FVA82_09255 [QES81584.1]; FVA82_29675 [QES85410.1]; FVA82_10075 [QES81731.1]; FVA82_29705 [QES85416.1]; FVA82_32050 [QES85864.1]; FVA82_25510 [QES84638.1]; FVA82_15795 [QES82811.1]; FVA82_20855 [QES86099.1]; FVA82_09600 [QES81648.1]
GT5 (1): FVA82_16280 (GlgA) [QES82906.1]
GT9 (2): FVA82_29710 (WaaC) [QES85417.1]; FVA82_29715 (WaaF) [QES85418.1]
GT19 (1): FVA82_07090 (LpxB) [QES81168.1]
GT28 (1): FVA82_26035 (MurG) [QES84740.1]
GT30 (1): FVA82_29590 [QES85393.1]
GT35 (1): FVA82_16395 [QES82929.1]
GT51 (3): FVA82_29895 [QES85453.1]; FVA82_02045 (MtgA) [QES80210.1]; FVA82_27835 (MrcB) [QES85063.1]
GT83 (1): FVA82_07570 (ArnT) [QES81258.1]
GT104 (1): FVA82_11160 (EarP) [QES81940.1]
GT119 (2): FVA82_26040 (FtsW) [QES84741.1]; FVA82_05160 (RodA) [QES86017.1]
GT121 (1): FVA82_29650 [QES85405.1]
PL5 (1): FVA82_07620 [QES81268.1]
PL7 (2): FVA82_21530 [QES83904.1]; FVA82_18280 [QES83287.1]
CE4 (1): FVA82_20190 (PuuE) [QES83654.1]
CE9 (1): FVA82_06485 (NagA) [QES81051.1]
CE11 (1): FVA82_26005 [QES84734.1]
AA10+CBM73 (1): FVA82_23850 (CbpD) [QES84333.1]
CBM48+GH13 (3): FVA82_16285 (TreZ) [QES82907.1]; FVA82_16305 (GlgX) [QES82911.1]; FVA82_16345 (GlgB) [QES82919.1]
CBM50 (5): FVA82_00100 [QES79838.1]; FVA82_29250 [QES85329.1]; FVA82_30610 (LysM) [QES85591.1]; FVA82_07190 [QES81187.1]; FVA82_29375 [QES85351.1]
CBMnc+CBM22 (1): FVA82_12150 [QES82123.1]